L-serine biosynthesis in Streptomyces populi

Class: Amino-acid biosynthesis. Proteins placed by automatic annotation (unreviewed entries).

Sub-pathway: L-serine from 3-phospho-D-glycerate
Step 1 of 3: phosphoglycerate dehydrogenase (EC 1.1.1.95); 2-oxoglutarate reductase (EC 1.1.1.399). Genes: CW362_17850 (A0A2I0SP20)
  (2R)-3-phosphoglycerate + NAD(+) = 3-phosphooxypyruvate + NADH + H(+) [RHEA:12641]
  (R)-2-hydroxyglutarate + NAD(+) = 2-oxoglutarate + NADH + H(+) [RHEA:49612]
Step 2 of 3: phosphoserine transaminase (EC 2.6.1.52). Genes: serC (CW362_20920, A0A2I0SMH9)
  O-phospho-L-serine + 2-oxoglutarate = 3-phosphooxypyruvate + L-glutamate [RHEA:14329]
  4-(phosphooxy)-L-threonine + 2-oxoglutarate = (R)-3-hydroxy-2-oxo-4-phosphooxybutanoate + L-glutamate [RHEA:16573]
Step 3 of 3: phosphoserine phosphatase (EC 3.1.3.3). Genes: serB (CW362_42670, A0A2I0SAS6)
  O-phospho-L-serine + H2O = L-serine + phosphate [RHEA:21208]
  O-phospho-D-serine + H2O = D-serine + phosphate [RHEA:24873]
